Tyrosine metabolism in Pontibacter actiniarum DSM 19842
Subsystem of EMBL GEMs Pontibacter actiniarum DSM 19842, a genome-scale metabolic model of Pontibacter actiniarum DSM 19842. It holds 6 reactions and 3 genes.
The model file names no subsystems; reactions are grouped by the subsystem or pathway that their identifiers have in BiGG, VMH, KEGG or MetaCyc, so a group may be only a fragment of its pathway.

reaction | equation | compartment | EC | gene rule | PMID
34HPPOR: 4 Hydroxyphenylpyruvateoxygen oxidoreductase | 3-(4-Hydroxyphenyl)pyruvate + O2 => CO2 + Homogentisate | cytosol | 1.13.11.27 | WP_025606603.1 | -
HGNTOR: Homogentisateoxygen 1 2 oxidoreductase  decyclizing | O2 + Homogentisate => H+ + 4 Maleylacetoacetate | cytosol | 1.13.11.5 | - | -
MACACI: Maleylacetoacetate isomerase | 4 Maleylacetoacetate => 4 Fumarylacetoacetate | cytosol | 5.2.1.2 | - | -
FUMAC: Fumarylacetoacetase | H2O + 4 Fumarylacetoacetate => Acetoacetate + Fumarate + H+ | cytosol | 3.7.1.2 | WP_025607563.1 | -
5CM2HMUDI: 5 carboxymethyl 2 hydroxymuconate delta isomerase | 5-Carboxymethyl-2-hydroxymuconate => 5-Carboxy-2-oxohept-3-enedioate | cytosol | 5.3.3.10 | - | -
HHDDI: 2-hydroxyhepta-2,4-diene-1,7-dioate isomerase | 2-Hydroxyhepta-2-4-dienedioate <=> 2-Oxohept-3-ene-1,7-dioate | cytosol | - | WP_025607440.1 | -

Genes: WP_025606603.1, WP_025607563.1, WP_025607440.1